Oxidative phosphorylation - Microcaldota archaeon
KEGG pathway marv00190
Organism: Microcaldota archaeon (Prokaryotes > Archaea > Microcaldota > unclassified Microcaldota)
Projected from a reference pathway through KEGG orthologs, so not all of it need apply to this organism.
Only part of this genome's gene assignments is listed here.
Class: Metabolism > Energy metabolism

Reactions
Succinate + Quinone => Fumarate + Hydroquinone. Quinone + Succinate <=> Hydroquinone + Fumarate (R02164, EC 1.3.5.1). Catalysed by succinate dehydrogenase flavoprotein subunit: ARM1_0700; succinate dehydrogenase iron-sulfur subunit: ARM1_0699.
Ubiquinone + NADH + H+ => Ubiquinol + NAD+. Ubiquinone + NADH + H+ + 4 H+ <=> Ubiquinol + NAD+ + 4 H+ (R11945, EC 7.1.1.2). Catalysed by NADH-quinone oxidoreductase subunit A: ARM1_0791; NADH-quinone oxidoreductase subunit B: ARM1_0792; NADH-quinone oxidoreductase subunit C: ARM1_0793; NADH-quinone oxidoreductase subunit D: ARM1_0794; NADH-quinone oxidoreductase subunit H: ARM1_0201; NADH-quinone oxidoreductase subunit I: ARM1_0202; NADH-quinone oxidoreductase subunit L: ARM1_0205; NADH-quinone oxidoreductase subunit N: ARM1_0207; NAD(P)H-quinone oxidoreductase subunit 4: ARM1_0206.

Other genes on the map
ARM1_0563: cytochrome bd ubiquinol oxidase subunit I [K00425; EC 7.1.1.7]
ARM1_0115: inorganic pyrophosphatase [K01507; EC 3.6.1.1]
ARM1_0407: H+-transporting ATPase [K01535; EC 7.1.2.1]
ARM1_0403: V/A-type H+/Na+-transporting ATPase subunit A [K02117; EC 7.1.2.2, 7.2.2.1]
ARM1_0404: V/A-type H+/Na+-transporting ATPase subunit B [K02118]
ARM1_0405: V/A-type H+/Na+-transporting ATPase subunit D [K02120]
ARM1_0400: V/A-type H+/Na+-transporting ATPase subunit E [K02121]
ARM1_0398: V/A-type H+/Na+-transporting ATPase subunit I [K02123]
ARM1_0399: V/A-type H+/Na+-transporting ATPase subunit K [K02124]
